# Cytoskeleton organisation > actin and tubulin folding > Prefoldin co-chaperone complex > component PFD6

Organism: Triticum aestivum
Source: MapMan bin assignment (PLAZA 5.0)

Genes assigned to this bin (3):
- LOC123060503 (prefoldin subunit 6)
- LOC123069055 (prefoldin subunit 6)
- LOC123077576 (prefoldin subunit 6)

Identifier: 20.3.2.6
Parent bin: Cytoskeleton organisation > actin and tubulin folding > Prefoldin co-chaperone complex
